Viral life cycle - HIV-1 - Aeromicrobium senzhongii
KEGG pathway asez03250
Organism: Aeromicrobium senzhongii (Prokaryotes > Bacteria > Actinomycetota > Aeromicrobium)
Derived from the reference map by orthology, which does not show that the pathway is active here.
Class: Genetic Information Processing > Information processing in viruses

Genes
  H9L21_00235: peptidylprolyl isomerase [K03767; EC 5.2.1.8]
